AGORA2 Bacteroides uniformis ERR2221253: Purine catabolism
Organism: Bacteroides uniformis ERR2221253
8 reactions and 7 genes.

reaction | equation | compartment | EC | gene rule | PMID
5aizc decarboxylase | 5-amino-1-(5-phospho-D-ribosyl)imidazole-4-carboxylate + H+ => 5-amino-1-(5-phospho-D-ribosyl)imidazole + CO2 | cytosol | 4.1.1.21 | (ERR2221253.contigs.RAST.CDS.3998 and unknown gene) or ERR2221253.contigs.RAST.CDS.3998 | -
5-Nucleotidase (IMP) | H2O + IMP => Inosine + phosphate | cytosol | 3.1.3.5, 3.1.3.99 | ERR2221253.contigs.RAST.CDS.857 or ERR2221253.contigs.RAST.CDS.856 or ERR2221253.contigs.RAST.CDS.251 | -
Purine-Nucleoside Phosphorylase (Inosine) | Inosine + phosphate <=> Hypoxanthine + alpha-D-Ribose 1-phosphate | cytosol | 2.4.2.1, 2.4.2.15 | ERR2221253.contigs.RAST.CDS.1600 or ERR2221253.contigs.RAST.CDS.10 | -
Purine-Nucleoside Phosphorylase (Deoxyinosine) | Deoxyinosine + phosphate <=> 2-Deoxy-D-ribose 1-phosphate + Hypoxanthine | cytosol | 2.4.2.1, 2.4.2.4 | ERR2221253.contigs.RAST.CDS.1600 or ERR2221253.contigs.RAST.CDS.10 | -
Purine-Nucleoside Phosphorylase (Deoxyadenosine) | 2-deoxyadenosine + phosphate <=> 2-Deoxy-D-ribose 1-phosphate + Adenine | cytosol | 2.4.2.1 | ERR2221253.contigs.RAST.CDS.10 or ERR2221253.contigs.RAST.CDS.1600 | -
Purine-Nucleoside Phosphorylase (Deoxyguanosine) | Deoxyguanosine + phosphate <=> 2-Deoxy-D-ribose 1-phosphate + Guanine | cytosol | 2.4.2.1, 2.4.2.4 | ERR2221253.contigs.RAST.CDS.1600 or ERR2221253.contigs.RAST.CDS.10 | -
Purine-Nucleoside Phosphorylase (Guanosine) | Guanosine + phosphate <=> Guanine + alpha-D-Ribose 1-phosphate | cytosol | 2.4.2.1, 2.4.2.15 | ERR2221253.contigs.RAST.CDS.10 or ERR2221253.contigs.RAST.CDS.1600 | -
Xanthine phosphoribosyltransferase, reversible | Diphosphate + Xanthosine 5-phosphate <=> 5-Phospho-alpha-D-ribose 1-diphosphate + Xanthine | cytosol | 2.4.2.22, 2.4.2.8 | ERR2221253.contigs.RAST.CDS.1226 | -

Genes: ERR2221253.contigs.RAST.CDS.3998, ERR2221253.contigs.RAST.CDS.857, ERR2221253.contigs.RAST.CDS.856, ERR2221253.contigs.RAST.CDS.251, ERR2221253.contigs.RAST.CDS.10, ERR2221253.contigs.RAST.CDS.1600, ERR2221253.contigs.RAST.CDS.1226